A KEGG organism pathway
Organism: Bubalus bubalis (water buffalo) (Eukaryotes > Animals > Mammals > Artiodactyla)
Derived from the reference map by orthology, which does not show that the pathway is active here.

Genes:
  DAG1 (102404079): dystroglycan [K06265]
  TFRC (102407099): transferrin receptor protein 1 isoform X1 [K06503]
  LAMP2 (102393991): lysosome-associated membrane glycoprotein 2 isoform X1 [K06528]
  LAMP1 (102416653): lysosome-associated membrane glycoprotein 1 isoform X2 [K06528]
  CD209 (102407597): CD209 antigen [K06563]
  NRP2 (102411788): neuropilin 2 [K06819]
  MYH10 (102396900): myosin-10 isoform X1 [K10352]
  MYH11 (102405805): myosin-11 isoform X1 [K10352]
  MYH9 (102410725): myosin-9 [K10352]
  MYH14 (102415018): myosin-14 isoform X1 [K10352]
  PCDH11X (102389479): protocadherin-11 X-linked isoform X1 [K16498]
  PCDH20 (102392625): protocadherin-20 [K16498]
  PCDH7 (102406075): protocadherin-7 isoform X4 [K16498]
  PCDH1 (102409759): protocadherin-1 isoform X1 [K16498]
  PCDH9 (102410729): protocadherin-9 isoform X1 [K16498]

Name of this pathway: Virion - Lassa virus and SFTS virus - Bubalus bubalis (water buffalo)
KEGG pathway bbub03273
Class: Genetic Information Processing > Information processing in viruses
